L-threonine biosynthesis in Salibacterium salarium

Class: Amino-acid biosynthesis. Proteins placed by automatic annotation (unreviewed entries).

Sub-pathway: L-threonine from L-aspartate
Step 1 of 5: aspartate kinase (EC 2.7.2.4). Genes: D7Z54_22715 (A0A3R9P655), dapG (D7Z54_11360, A0A3R9PL56), D7Z54_30365 (A0A428MTZ7), dapG (D7Z54_13750, A0A428N2V4)
  L-aspartate + ATP = 4-phospho-L-aspartate + ADP [RHEA:23776]
Step 2 of 5: aspartate-semialdehyde dehydrogenase (EC 1.2.1.11). Genes: asd (D7Z54_13755, A0A3R9QKI8), asd (D7Z54_11355, A0A428N4Q3)
  L-aspartate 4-semialdehyde + phosphate + NADP(+) = 4-phospho-L-aspartate + NADPH + H(+) [RHEA:24284]
Step 3 of 5: homoserine dehydrogenase (EC 1.1.1.3). Genes: D7Z54_26195 (A0A3R9P4V2), D7Z54_08620 (A0A428N671), D7Z54_06090 (A0A428N6W0)
  L-homoserine + NADP(+) = L-aspartate 4-semialdehyde + NADPH + H(+) [RHEA:15761]
Step 4 of 5: homoserine kinase (EC 2.7.1.39). Genes: thrB (D7Z54_26185, A0A428MWE3), thrB (D7Z54_06100, A0A428N7H1)
  L-homoserine + ATP = O-phospho-L-homoserine + ADP + H(+) [RHEA:13985]
Step 5 of 5: threonine synthase (EC 4.2.3.1). Genes: D7Z54_26190 (A0A428MW61), D7Z54_06095 (A0A428N714)
  O-phospho-L-homoserine + H2O = L-threonine + phosphate [RHEA:10840]
